One subsystem of Hypericibacter-adhaerens (paromita98/RECONSTRUCTION-OF-GENOME-SCALE-METABOLIC-MODEL), a genome-scale metabolic model of Hypericibacter adhaerens: 20 reactions and 5 genes.

1. acetyl-CoA:phosphate acetyltransferase, EC 2.3.1.8
   Phosphate + Acetyl-CoA <=> CoA + Acetylphosphate  (cytosol)
   KEGG R00230; MetaNetX MNXR103319

2. ATP:acetate phosphotransferase, EC 2.7.2.1
   ATP + Acetate <=> ADP + Acetylphosphate  (cytosol)
   Genes: NZ_CP042582_1_1335002_1333824 or NZ_CP042582_1_969513_970649
   KEGG R00315; MetaNetX MNXR95269

3. Ethanol:NAD+ oxidoreductase, EC 1.1.1.1
   NAD + Ethanol <=> H+ + NADH + Acetaldehyde  (cytosol)
   Genes: NZ_CP042582_1_1403109_1404215
   KEGG R00754; MetaNetX MNXR95725

4. Glycerol:NAD+ oxidoreductase, EC 1.1.1.21, 1.1.1.139
   NAD + Glycerol <=> H+ + NADH + D-Glyceraldehyde  (cytosol)
   Genes: NZ_CP042582_1_1403109_1404215 or NZ_CP042582_1_4538686_4539510 or NZ_CP042582_1_4682220_4681402
   KEGG R01036; MetaNetX MNXR95709

5. Retinol:NAD+ oxidoreductase, EC 1.1.1.1
   NAD + Retinol <=> H+ + NADH + Retinal  (cytosol)
   Genes: NZ_CP042582_1_1403109_1404215
   KEGG R02124; MetaNetX MNXR103439

6. Propane-1,3-diol:NAD+ 1-oxidoreductase, EC 1.1.1.1
   H+ + NADH + Propanal <=> NAD + Optal  (cytosol)
   Genes: NZ_CP042582_1_1403109_1404215
   KEGG R02377; MetaNetX MNXR95727

7. Phenylethylalcohol:NAD+ oxidoreductase, EC 1.1.1.1
   NAD + 2-phenylethanol <=> H+ + NADH + alpha-Tolualdehyde  (cytosol)
   Genes: NZ_CP042582_1_1403109_1404215
   KEGG R02611; MetaNetX MNXR95722

8. 4-Hydroxyphenylethanol:NAD+ oxidoreductase, EC 1.1.1.1
   NAD + Tyrosol <=> H+ + NADH + 4-Hydroxyphenylacetaldehyde  (cytosol)
   Genes: NZ_CP042582_1_1403109_1404215
   KEGG R04304; MetaNetX MNXR108795

9. rxn03282, EC 1.1.1.1
   NAD + 5beta-Cholestane-3alpha,7alpha,26-triol <=> H+ + NADH + 3alpha,7alpha-Dihydroxy-5beta-cholestan-26-al  (cytosol)
   Genes: NZ_CP042582_1_1403109_1404215
   KEGG R04805; MetaNetX MNXR109129

10. 3,4-Dihydroxyphenylethyleneglycol:NAD+ oxidoreductase, EC 1.1.1.1
   NAD + 3,4-Dihydroxyphenylethyleneglycol <=> H+ + NADH + 3,4-Dihydroxymandelaldehyde  (cytosol)
   Genes: NZ_CP042582_1_1403109_1404215
   KEGG R04880; MetaNetX MNXR94833

11. acetaldehyde hydro-lyase, EC 4.2.1.112
   H2O + Ethyne => Acetaldehyde  (cytosol)
   KEGG R05380; MetaNetX MNXR109529

12. 3-Methylbutanol:NAD(P) oxidoreductase, EC 1.1.1.1
   NAD + Isoamyl alcohol <=> H+ + NADH + 3-Methylbutanal  (cytosol)
   Genes: NZ_CP042582_1_1403109_1404215
   MetaNetX MNXR95720

13. 1-hydroxymethylnaphthalene:NAD+ oxidoreductase, EC 1.1.1.1
   NAD + 1-Naphthalenemethanol <=> H+ + NADH + 1-Naphthaldehyde  (cytosol)
   Genes: NZ_CP042582_1_1403109_1404215
   KEGG R06917; MetaNetX MNXR110642

14. (2-naphthyl)methanol:NAD+ oxidoreductase, EC 1.1.1.1
   NAD + (2-Naphthyl)methanol <=> H+ + NADH + 2-Naphthaldehyde  (cytosol)
   Genes: NZ_CP042582_1_1403109_1404215
   KEGG R06927; MetaNetX MNXR110652

15. Trichloroethanol:NAD+ oxidoreductase, EC 1.1.1.1
   H+ + NADH + Chloral hydrate => H2O + NAD + Trichloroethanol  (cytosol)
   Genes: NZ_CP042582_1_1403109_1404215
   KEGG R07105; MetaNetX MNXR110813

16. alcophosphamide:NAD+ oxidoreductase, EC 1.1.1.1
   H+ + NADH + Aldophosphamide <=> NAD + Alcophosphamide  (cytosol)
   Genes: NZ_CP042582_1_1403109_1404215
   KEGG R08281; MetaNetX MNXR111836

17. 2-phenyl-1,3-propanediol monocarbamate:NAD+ oxidoreductase, EC 1.1.1.1
   NAD + 2-Phenyl-1,3-propanediol monocarbamate <=> H+ + NADH + 3-Carbamoyl-2-phenylpropionaldehyde  (cytosol)
   Genes: NZ_CP042582_1_1403109_1404215
   KEGG R08306; MetaNetX MNXR111858

18. 4-hydroxy-5-phenyltetrahydro-1,3-oxazin-2-one:NAD+ oxidoreductase, EC 1.1.1.1
   NAD + 4-Hydroxy-5-phenyltetrahydro-1,3-oxazin-2-one <=> H+ + NADH + 5-Phenyl-1,3-oxazinane-2,4-dione  (cytosol)
   Genes: NZ_CP042582_1_1403109_1404215
   KEGG R08310; MetaNetX MNXR111862

19. trans-3-Chloro-2-propene-1-ol:NAD+ oxidoreductase, EC 1.1.1.1
   NAD + trans-3-Chloro-2-propene-1-ol <=> H+ + NADH + 3-Chloroallyl aldehyde  (cytosol)
   Genes: NZ_CP042582_1_1403109_1404215
   KEGG R05233; MetaNetX MNXR109409

20. cis-3-Chloro-2-propene-1-ol:NAD+ oxidoreductase, EC 1.1.1.1
   NAD + cis-3-Chloro-2-propene-1-ol <=> H+ + NADH + cis-3-Chloroallyl aldehyde  (cytosol)
   Genes: NZ_CP042582_1_1403109_1404215
   KEGG R05234; MetaNetX MNXR109410

Subsystem: acetylene degradation